# Amino sugar and nucleotide sugar metabolism - Nostoc sp. CENA543
KEGG pathway noe00520
Organism: Nostoc sp. CENA543 (Prokaryotes > Bacteria > Cyanobacteriota > Nostoc)
The steps and any description are KEGG's general ones. This genome's genes are matched to them by orthology.
Class: Metabolism > Glycan biosynthesis and metabolism

[UDP-MurNAc biosynthesis, Fru-6P => UDP-MurNAc (module M00995, complete in this genome)]
(1) D-Fructose 6-phosphate => D-Glucosamine 6-phosphate. L-Glutamine + D-Fructose 6-phosphate <=> L-Glutamate + D-Glucosamine 6-phosphate (R00768, EC 2.6.1.16). Catalysed by glutamine---fructose-6-phosphate transaminase (isomerizing): glmS (CLI64_07645).
(2) D-Glucosamine 6-phosphate <=> alpha-D-Glucosamine 1-phosphate. alpha-D-Glucosamine 1-phosphate <=> D-Glucosamine 6-phosphate (R02060, EC 5.4.2.10). Catalysed by phosphoglucosamine mutase: CLI64_28245.
(3) alpha-D-Glucosamine 1-phosphate => N-Acetyl-alpha-D-glucosamine 1-phosphate. Acetyl-CoA + alpha-D-Glucosamine 1-phosphate <=> CoA + N-Acetyl-alpha-D-glucosamine 1-phosphate (R05332, EC 2.3.1.157). Catalysed by bifunctional UDP-N-acetylglucosamine pyrophosphorylase / glucosamine-1-phosphate N-acetyltransferase: glmU (CLI64_16995).
(4) N-Acetyl-alpha-D-glucosamine 1-phosphate => UDP-N-acetyl-alpha-D-glucosamine. UTP + N-Acetyl-alpha-D-glucosamine 1-phosphate <=> Diphosphate + UDP-N-acetyl-alpha-D-glucosamine (R00416, EC 2.7.7.23). Catalysed by bifunctional UDP-N-acetylglucosamine pyrophosphorylase / glucosamine-1-phosphate N-acetyltransferase: glmU.
(5) UDP-N-acetyl-alpha-D-glucosamine => UDP-N-acetyl-3-(1-carboxyvinyl)-D-glucosamine. Phosphoenolpyruvate + UDP-N-acetyl-alpha-D-glucosamine <=> UDP-N-acetyl-3-(1-carboxyvinyl)-D-glucosamine + Orthophosphate (R00660, EC 2.5.1.7). Catalysed by UDP-N-acetylglucosamine 1-carboxyvinyltransferase: murA (CLI64_13345).
(6) UDP-N-acetyl-3-(1-carboxyvinyl)-D-glucosamine => UDP-N-acetylmuramate. UDP-N-acetylmuramate + NAD+ <=> UDP-N-acetyl-3-(1-carboxyvinyl)-D-glucosamine + NADH + H+ (R03191, EC 1.3.1.98). Catalysed by UDP-N-acetylmuramate dehydrogenase: CLI64_04800. Alternatively: UDP-N-acetylmuramate + NADP+ <=> UDP-N-acetyl-3-(1-carboxyvinyl)-D-glucosamine + NADPH + H+ (R03192, EC 1.3.1.98). Catalysed by UDP-N-acetylmuramate dehydrogenase: CLI64_04800.

[GDP-D-Rha4N biosynthesis, Fru-6P => GDP-D-Rha4N (module M01006, complete in this genome)]
(1) D-Fructose 6-phosphate <=> D-Mannose 6-phosphate. D-Mannose 6-phosphate <=> D-Fructose 6-phosphate (R00772, EC 5.3.1.8). Catalysed by mannose-6-phosphate isomerase: CLI64_12630, CLI64_21995.
(2) D-Mannose 6-phosphate <=> D-Mannose 1-phosphate (R01818, EC 5.4.2.8). Catalysed by mannose-1-phosphate guanylyltransferase / phosphomannomutase: CLI64_27625.
(3) D-Mannose 1-phosphate <=> GDP-mannose. GTP + D-Mannose 1-phosphate <=> Diphosphate + GDP-mannose (R00885, EC 2.7.7.13). Catalysed by mannose-1-phosphate guanylyltransferase: CLI64_00830; mannose-1-phosphate guanylyltransferase: CLI64_17520; mannose-1-phosphate guanylyltransferase / phosphomannomutase: CLI64_27625.
(4) GDP-mannose => GDP-4-dehydro-6-deoxy-D-mannose. GDP-mannose <=> GDP-4-dehydro-6-deoxy-D-mannose + H2O (R00888, EC 4.2.1.47). Catalysed by GDPmannose 4,6-dehydratase: CLI64_12465, gmd (CLI64_02055).
(5) GDP-4-dehydro-6-deoxy-D-mannose => GDP-4-amino-4,6-dideoxy-alpha-D-mannose. GDP-4-amino-4,6-dideoxy-alpha-D-mannose + 2-Oxoglutarate <=> GDP-4-dehydro-6-deoxy-D-mannose + L-Glutamate (R10460, EC 2.6.1.102). Catalysed by perosamine synthetase: CLI64_15705.

[UDP-Gal biosynthesis, Gal => UDP-Gal (module M00554, complete in this genome)]
(1) alpha-D-Galactose => alpha-D-Galactose 1-phosphate. ATP + alpha-D-Galactose <=> ADP + alpha-D-Galactose 1-phosphate (R01092, EC 2.7.1.6). Catalysed by galactokinase: galK (CLI64_13595).
(2) alpha-D-Galactose 1-phosphate <=> UDP-alpha-D-galactose. UDP-glucose + alpha-D-Galactose 1-phosphate <=> D-Glucose 1-phosphate + UDP-alpha-D-galactose (R00955, EC 2.7.7.12). Catalysed by UDPglucose--hexose-1-phosphate uridylyltransferase: galT (CLI64_20755).

[UDP-Galf biosynthesis, UDP-Glc => UDP-Galf (module M01004, complete in this genome)]
(1) UDP-glucose <=> UDP-alpha-D-galactose (R00291, EC 5.1.3.2). Catalysed by UDP-glucose 4-epimerase: galE (CLI64_17700).
(2) UDP-alpha-D-galactose <=> UDP-alpha-D-galactofuranose (R00505, EC 5.4.99.9). Catalysed by UDP-galactopyranose mutase: glf (CLI64_13555).

[UDP-Glc biosynthesis, Glc => UDP-Glc (module M00549, partly present)]
(1) alpha-D-Glucose => alpha-D-Glucose 6-phosphate. ATP + alpha-D-Glucose <=> ADP + alpha-D-Glucose 6-phosphate (R01786, EC 2.7.1.2). Catalysed by glucokinase: CLI64_06740; glucokinase: CLI64_24810, CLI64_10480. Alternatively: Polyphosphate + alpha-D-Glucose <=> Polyphosphate + alpha-D-Glucose 6-phosphate (R02189, EC 2.7.1.63). Catalysed by polyphosphate glucokinase: CLI64_16555.
(2) alpha-D-Glucose 6-phosphate <=> D-Glucose 1-phosphate. Reaction R00959. No gene is listed for this step.
(3) D-Glucose 1-phosphate <=> UDP-glucose. UTP + D-Glucose 1-phosphate <=> Diphosphate + UDP-glucose (R00289, EC 2.7.7.9). Catalysed by UTP--glucose-1-phosphate uridylyltransferase: CLI64_06225.

[UDP-Xyl/L-Ara biosynthesis, UDP-Glc => UDP-Xyl => UDP-L-Ala (module M00997, partly present)]
(1) UDP-glucose => UDP-glucuronate. UDP-glucose + H2O + 2 NAD+ <=> UDP-glucuronate + 2 NADH + 2 H+ (R00286, EC 1.1.1.22). Catalysed by UDPglucose 6-dehydrogenase: CLI64_22510.
(2) UDP-glucuronate => UDP-D-xylose. UDP-glucuronate <=> UDP-D-xylose + CO2 (R01384, EC 4.1.1.35). Catalysed by UDP-glucuronate decarboxylase: CLI64_22505.
(3) UDP-D-xylose <=> UDP-L-arabinose. Reaction R01473. No gene is listed for this step.

[Further reactions]
1,6-Anhydro-N-acetyl-beta-muramate => N-Acetylmuramic acid 6-phosphate. ATP + 1,6-Anhydro-N-acetyl-beta-muramate + H2O <=> ADP + N-Acetylmuramic acid 6-phosphate (R12755, EC 2.7.1.170). Catalysed by anhydro-N-acetylmuramic acid kinase: CLI64_08360.
D-Glucosamine 6-phosphate => D-Fructose 6-phosphate. D-Glucosamine 6-phosphate + H2O <=> D-Fructose 6-phosphate + Ammonia (R00765, EC 3.5.99.6). Catalysed by glucosamine-6-phosphate deaminase: CLI64_21480.
UDP-N-acetyl-alpha-D-glucosamine <=> UDP-N-acetyl-D-mannosamine (R00420, EC 5.1.3.14). Catalysed by UDP-N-acetylglucosamine 2-epimerase (non-hydrolysing): CLI64_27400.
N-Acetyl-D-glucosamine <=> N-Acetyl-D-mannosamine (R01207, EC 5.1.3.8). Catalysed by N-acylglucosamine 2-epimerase: CLI64_25145.
N-Acetyl-D-mannosamine 6-phosphate <=> N-Acetyl-D-glucosamine 6-phosphate. N-Acetyl-D-glucosamine 6-phosphate <=> N-Acetyl-D-mannosamine 6-phosphate (R02087, EC 5.1.3.9). Catalysed by N-acylglucosamine-6-phosphate 2-epimerase: CLI64_15455.
N-Acetyl-D-glucosamine 6-phosphate => D-Glucosamine 6-phosphate. N-Acetyl-D-glucosamine 6-phosphate + H2O <=> D-Glucosamine 6-phosphate + Acetate (R02059, EC 3.5.1.25). Catalysed by N-acetylglucosamine-6-phosphate deacetylase: nagA (CLI64_21780).
Chitobiose => N-Acetyl-D-glucosamine. Chitobiose + H2O <=> 2 N-Acetyl-D-glucosamine (R00022, EC 3.2.1.52). Catalysed by beta-N-acetylhexosaminidase: CLI64_05550.
N-Acetylmuramic acid 6-phosphate <=> N-Acetyl-D-glucosamine 6-phosphate. (R)-Lactate + N-Acetyl-D-glucosamine 6-phosphate <=> N-Acetylmuramic acid 6-phosphate + H2O (R08555, EC 4.2.1.126). Catalysed by N-acetylmuramic acid 6-phosphate etherase: murQ (CLI64_19395).
alpha-D-Glucose 6-phosphate <=> beta-D-Fructose 6-phosphate (R02740, EC 5.3.1.9). Catalysed by glucose-6-phosphate isomerase: pgi (CLI64_18405).
alpha-D-Glucose 6-phosphate <=> D-Fructose 6-phosphate (R13199, EC 5.3.1.9). Catalysed by glucose-6-phosphate isomerase: pgi.
D-Glucose 1-phosphate <=> ADP-glucose. ATP + D-Glucose 1-phosphate <=> Diphosphate + ADP-glucose (R00948, EC 2.7.7.27). Catalysed by glucose-1-phosphate adenylyltransferase: CLI64_10005.
D-Glucose 1-phosphate <=> CDP-glucose. CTP + D-Glucose 1-phosphate <=> Diphosphate + CDP-glucose (R00956, EC 2.7.7.33). Catalysed by glucose-1-phosphate cytidylyltransferase: rfbF (CLI64_15000).
UDP-glucose => UDP-6-sulfoquinovose. UDP-glucose + Sulfite <=> UDP-6-sulfoquinovose + H2O (R05775, EC 3.13.1.1). Catalysed by UDP-sulfoquinovose synthase: CLI64_23380.
UDP-L-arabinose <=> UDP-L-arabinofuranose (R09009, EC 5.4.99.9). Catalysed by UDP-galactopyranose mutase: glf.
GDP-L-fucose <=> GDP-4-dehydro-6-deoxy-D-mannose. GDP-L-fucose + NADP+ <=> GDP-4-dehydro-6-deoxy-D-mannose + NADPH + H+ (R05692, EC 1.1.1.271). Catalysed by GDP-L-fucose synthase: CLI64_01865, CLI64_02060.
D-Fructose => D-Fructose 6-phosphate. ATP + D-Fructose <=> ADP + D-Fructose 6-phosphate (R00760, EC 2.7.1.4). Catalysed by fructokinase: CLI64_28505.

[Modules complete in this genome]
UDP-Gal biosynthesis, Gal => UDP-Gal (M00554)
UDP-GlcNAc biosynthesis, prokaryotes, Fru-6P => UDP-GlcNAc (M00909)
UDP-MurNAc biosynthesis, Fru-6P => UDP-MurNAc (M00995)
GDP-D-Rha4N biosynthesis, Fru-6P => GDP-D-Rha4N (M01006)
UDP-Galf biosynthesis, UDP-Glc => UDP-Galf (M01004)
GDP-Man biosynthesis, Fru-6P => GDP-Man (M01000)
